Amino acid metabolism > biosynthesis > aspartate family > aspartate-derived amino acids > threonine
Zea mays, MapMan bin assignment (PLAZA 5.0)

Identifier: 4.1.2.2.7
Parent bin: Amino acid metabolism > biosynthesis > aspartate family > aspartate-derived amino acids
Child terms with annotated genes: Amino acid metabolism > biosynthesis > aspartate family > aspartate-derived amino acids > threonine > threonine synthase (3)

Amino acid metabolism > biosynthesis > aspartate family > aspartate-derived amino acids > threonine > threonine synthase (3):
LOC100283397, LOC100272752, LOC103630689
